Target: Usp34
Organism: Rattus norvegicus (translated from human by orthology)
Evidence: text mining, prediction, high-throughput screens or automatic expansion of pathway diagrams; not curated as such by hand
Identifier: A0A8I5ZVK3

Text-mined or predicted regulation:
- Csnk1e acts on Usp34 [NetworKIN; PMID 17570479]
- Csnk2a2 acts on Usp34 [NetworKIN; PMID 17570479]
- Transcription factors without a cited paper, each regulates transcription of Usp34: A0A0G2K7Q3 [ARACNe-GTEx, ReMap, DoRothEA confidence C]; A0A8I5ZMQ8, E2f4, Egr1, Esr1, Ets1, Fos, Foxa1, Gata2, Hnf4a [PAZAR, DoRothEA confidence D]; A0A8I5ZPH2, Gata1, Gtf2b, Sox11, Zfp644 [ReMap, DoRothEA confidence D]; Gata3 [HOCOMOCO, PAZAR, DoRothEA confidence C]; Tp53 [PAZAR, ReMap, DoRothEA confidence B]